L-valine biosynthesis in Clostridium acetobutylicum ATCC 824

Class: Amino-acid biosynthesis. Proteins placed by automatic annotation (unreviewed entries).

Sub-pathway: L-valine from pyruvate
Step 1 of 4: acetolactate synthase (EC 2.2.1.6). Genes: ilvN (CA_C3176, Q97ED7), ilvB (CA_C3169, Q97EE4)
  2 pyruvate + H(+) = (2S)-2-acetolactate + CO2 [RHEA:25249]
Step 4 of 4: branched-chain-amino-acid transaminase (EC 2.6.1.42). Genes: ilvE (CA_C1479, Q97J07)
  L-isoleucine + 2-oxoglutarate = (S)-3-methyl-2-oxopentanoate + L-glutamate [RHEA:24801]
  L-leucine + 2-oxoglutarate = 4-methyl-2-oxopentanoate + L-glutamate [RHEA:18321]
  L-valine + 2-oxoglutarate = 3-methyl-2-oxobutanoate + L-glutamate [RHEA:24813]
